Vitamin B12 metabolism in Enterococcus faecalis ERR2221341
Subsystem of AGORA2 Enterococcus faecalis ERR2221341, a genome-scale metabolic model of Enterococcus faecalis ERR2221341, version 2.01. It holds 10 reactions.

1. Cobinamide adenyltransferase, EC 2.5.1.17
   ATP + Cobinamide + H+ <=> Adenosyl cobinamide + triphosphate(5-)  (cytosol)
   MetaNetX MNXR81868

2. Adenosyl cobinamide kinase, EC 2.7.1.156
   Adenosyl cobinamide + ATP => Adenosyl cobinamide phosphate + ADP + H+  (cytosol)
   MetaNetX MNXR81559

3. Adenosyl cobinamide phosphate guanyltransferase, EC 2.7.1.156
   Adenosyl cobinamide phosphate + GTP + H+ => Adenosine-GDP-cobinamide + Diphosphate  (cytosol)
   MetaNetX MNXR356

4. Adenosylcobalamin 5-phosphate synthase, EC 3.1.3.73
   Adenosine-GDP-cobinamide + N1-(alpha-D-ribosyl)-5,6-dimethylbenzimidazole => Adenosylcobalamin + GMP + H+  (cytosol)
   MetaNetX MNXR81563

5. Oxygen Independent coproporphyrinogen-III oxidase, EC 1.3.99.22
   2 S-Adenosyl-L-methionine + Coproporphyrinogen III => 2 CO2 + 2 5-Deoxyadenosine + 2 L-methionine + Protoporphyrinogen IX  (cytosol)
   MetaNetX MNXR1273

6. protoporphyrinogen oxidase (anaerobic), EC 1.3.3.4
   3 Fumarate + Protoporphyrinogen IX => Protoporphyrin + 3 Succinate  (cytosol)
   MetaNetX MNXR69778

7. alpha-ribazole 5-phosphate phosphatase, EC 3.1.3.-
   N1-(5-Phospho-alpha-D-ribosyl)-5,6-dimethylbenzimidazole + H2O => phosphate + N1-(alpha-D-ribosyl)-5,6-dimethylbenzimidazole  (cytosol)
   MetaNetX MNXR4671

8. uroporphyrinogen methyltransferase, EC 2.1.1.107
   2 S-Adenosyl-L-methionine + Uroporphyrinogen III => 2 S-Adenosyl-L-homocysteine + dihydrosirohydrochlorin + H+  (cytosol)
   MetaNetX MNXR5286

9. sirohydrochlorin dehydrogenase (NAD), EC 1.3.1.76, 2.1.1.107
   dihydrosirohydrochlorin + NAD+ => H+ + NADH + sirohydrochlorin  (cytosol)
   MetaNetX MNXR69898

10. sirohydrochlorin ferrochelatase, EC 2.1.1.107, 1.3.1.76, 4.99.1.4
   Fe2+ + sirohydrochlorin => 3 H+ + Siroheme  (cytosol)
   MetaNetX MNXR69900